Butanoate metabolism - Microaceticoccus formicicus
KEGG pathway mfom00650
Organism: Microaceticoccus formicicus (Prokaryotes > Bacteria > other Bacillota > Microaceticoccus)
Derived from the reference map by orthology, which does not show that the pathway is active here.
Only part of this genome's gene assignments is listed here.
Class: Metabolism > Carbohydrate metabolism

## Reactions
Pyruvate => Acetyl-CoA. Acetyl-CoA + Formate <=> CoA + Pyruvate (R00212, EC 2.3.1.54). Catalysed by formate C-acetyltransferase: pflB (VZL98_01070).
Pyruvate => (S)-2-Acetolactate. (S)-2-Acetolactate + CO2 <=> 2 Pyruvate (R00226, EC 2.2.1.6). Catalysed by acetolactate synthase I/II/III large subunit: ilvB (VZL98_10475); acetolactate synthase I/III small subunit: ilvN (VZL98_10470).
Pyruvate => Acetyl-CoA. 2 Reduced ferredoxin + Acetyl-CoA + CO2 + 2 H+ <=> 2 Oxidized ferredoxin + Pyruvate + CoA (R01196, EC 1.2.7.1). Catalysed by pyruvate-ferredoxin/flavodoxin oxidoreductase: nifJ (VZL98_10200).
Butanal => Butanoyl-CoA. Butanal + CoA + NAD+ <=> Butanoyl-CoA + NADH + H+ (R01172, EC 1.2.1.10). Catalysed by acetaldehyde dehydrogenase: VZL98_02980.
